RNA biosynthesis > transcriptional regulation > transcriptional co-activator (P15)
Acer truncatum, MapMan bin assignment (PLAZA 5.0)

Identifier: 15.5.53
Parent bin: RNA biosynthesis > transcriptional regulation

Genes assigned to this bin (3):
- Atru.chr4.998
- Atru.chr5.680
- Atru.chr9.1927
